S-methyl-5'-thioadenosine degradation I

Organism: Zostera marina
Source: ZmarinaCyc enzyme list, placed on PMN pathways by enzyme name (computationally predicted pathway/genome database)

Steps:
1. S-methyl-5'-thioadenosine + H2O => 5-(methylsulfanyl)-D-ribose + adenine (EC 3.2.2.9, 3.2.2.16; METHYLTHIOADENOSINE-NUCLEOSIDASE-RXN)
   enzyme: 5'-methylthioadenosine nucleosidase, encoded by Zosma01g19980, Zosma04g22870, Zosma07g01300
2. ATP + 5-(methylsulfanyl)-D-ribose => H+ + ADP + S-methyl-5-thio-α-D-ribose 1-phosphate (EC 2.7.1.100; 5-METHYLTHIORIBOSE-KINASE-RXN)
   enzyme: MTR kinase, encoded by Zosma03g36790

Genes (4): Zosma01g19980, Zosma04g22870, Zosma07g01300, Zosma03g36790

Identifier: PWY-6754
Pathway class: S-methyl-5'-thioadenosine Degradation
Part of: L-methionine salvage cycle I (bacteria and plants); L-methionine salvage cycle II (plants)
Linked pathways: S-methyl-5'-thioadenosine -> spermine biosynthesis -> spermidine biosynthesis I
Evidence in the reference record: experimental
References: PMID 15557090

Summary (from the reference record of this pathway):
General Background S-methyl-5'-thioadenosine (MTA) is a side product in the biosynthesis of several important compounds. An important case is polyamine synthesis, where L-methionine is consumed through the utilization of S-adenosyl-L-methionine (SAM) in a reaction that releases MTA (see the pathway superpathway of polyamine biosynthesis II). MTA is a strong inhibitor of polyamine biosynthesis and transmethylation reactions, and its concentration needs to be tightly regulated. Another example is found in the pathogen Pseudomonas aeruginosa, where MTA is a by product in the synthesis of the autoinducer compounds PAI-1 and PAI-2 (see autoinducer AI-1 biosynthesis). To ensure that the pathways that produce MTA as a byproduct are not blocked, the organism must remove this compound. The most common way of achieving it is through the methionine salvage pathway, in which MTA is recycled through a series of reactions back to AMP and L-methionine. While the methionine salvage pathway is widely conserved, its initial steps, converting MTA to S-methyl-5-thio-α-D-ribose 1-phosphate, differ among microorganisms and plants (such as the bacteria Klebsiella pneumoniae [PMID 8694776] and Bacillus subtilis [PMID 12022921]), protozoans (such as Giardia intestinalis and Plasmodium falciparum [PMID 2854458]) and mammalian cells. The different routes employed by these organisms are described in the different pathways under S-methyl-5'-thioadenosine Degradation. About This Pathway This pathway is found mostly in bacteria and plants. In it MTA is degraded to S-methyl-5-thio-α-D-ribose 1-phosphate (MTRP) in two steps; MTA is initially cleaved to adenine and S-methyl-5-thio-D-ribose (MTR) by 5'-methylthioadenosine nucleosidase, followed by phosphorylation of MTR to MTRP by 5'-methylthioribose kinase.
